A pathway in Bos taurus.

Interactions (the order is not curated; it follows the arrows of the diagram):
1. AKT1 stimulates TSC2
2. TSC2 binds TSC2:TSC1 complex
3. TSC2:TSC1 complex stimulates MTOR
4. MTOR stimulates S6K
5. SMAD3 -> (EGR1, ESR2, TF2D, CEBPB, NRIP1, VDR, NR5A1, PGR, NCOR1)
6. GDF9 -> GDF9
7. INHA -> INHA
8. FMR1 => FMR1 (catalysed by MTOR)
9. FMR1 => FMR1 (catalysed by TSC2)

Also drawn, without a connecting line: (ZP3, ZP2); (LHCGR, FSHR, PRLR); (MLH1, MSH5, FIGLA, ATM, DMC1); (CDK4, CDKN1B, CCND2); SYNE2; BMPR1B; CYP19A1; RAD51; DAZL; GJA4; PTGER2; SMPD1; CREB1

Genes and proteins (39): MLH1, ZP3, CDK4, LHCGR, EGR1, MSH5, CYP19A1, FSHR, GDF9, ESR2, TF2D, FIGLA, DAZL, CEBPB, RAD51, SMPD1, BMPR1B, ATM, PRLR, CREB1, SMAD3, TSC2, GJA4, NRIP1, VDR, CDKN1B, SYNE2, MTOR, DMC1, INHA, CCND2, FMR1, ZP2, NR5A1, PGR, PTGER2, NCOR1, AKT1, TSC1

Pathway name: Ovarian infertility
Bos taurus pathway, WikiPathways WP34
This pathway was inferred from Homo sapiens pathway WP34.gpml (WP34_r137488) with a 97.0% conversion rate.
Classified as: oocyte; infertility; granulosa cell; urogenital disease pathway

Ovarian bottleneck genes associated with infertility.
A valuable approach to the study of infertility is the comparison of mutations of individual human and mouse genes associated with infertility phenotypes. The individual gene pages in the OKdb (Ovarian Kaleidoscope Database: http://ovary.stanford.edu) contain information on associated fertility phenotypes sorted by ovarian and nonovarian defects and by subfertility or infertility. If one searches for null mutations (under mutation type) causing infertility (infertile - ovarian defect, under female fertility status) in mice (under species), 44 gene entries are found. The expression of these infertility genes in the oocyte and granulosa cells together with their cellular localization is presented in Ovarian Infertility gene map. The theca cell genes are not presented because most publications emphasize granulosa cell studies.

Proteins on this pathway have targeted assays available via the CPTAC Assay Portal

Diagram labels: Granulosa cell; Cytoplasm; Oocyte; Nucleus; Ooplasm
Literature for components:
- RAD51: PMID 34786213
- CREB1: PMID 32403258
- TSC2: PMID 34501340
- S6K: PMID 34501340
- MTOR: PMID 34501340
- FMR1: PMID 34501340
- AKT1: PMID 30992313
- TSC1: PMID 34501340
References:
- Li D et al. (2021) lncRNA DDGC participates in premature ovarian insufficiency through regulating RAD51 and WT1 DOI: 10.1016/j.omtn.2021.10.015. PMID 34786213
- Lin PH et al. (2020) Combining Bioinformatics and Experiments to Identify CREB1 as a Key Regulator in Senescent Granulosa Cells DOI: 10.3390/diagnostics10050295. PMID 32403258
- Rehnitz J et al. (2021) FMR1 and AKT/mTOR Signaling in Human Granulosa Cells: Functional Interaction and Impact on Ovarian Response DOI: 10.3390/jcm10173892. PMID 34501340
- Elzaiat M et al. (2019) High-throughput Exploration of the Network Dependent on AKT1 in Mouse Ovarian Granulosa Cells doi: 10.1074/mcp.RA119. PMID 30992313